Nucleotide-sugar metabolism in Carnobacterium iners

Class: Carbohydrate metabolism. Proteins placed by automatic annotation (unreviewed entries).

Member: UTP--glucose-1-phosphate uridylyltransferase (EC 2.7.7.9). Genes: SAMN04488700_0284 (A0A1X7MS26), SAMN04488700_1574 (A0A1X7N8D3)
  alpha-D-glucose 1-phosphate + UTP + H(+) = UDP-alpha-D-glucose + diphosphate [RHEA:19889]
